AGORA2 Bacteroides thetaiotaomicron ERR1022459: genome-scale metabolic model of Bacteroides thetaiotaomicron ERR1022459 (version 2.01)
AGORA2 reconstructs the metabolism of human-associated microbes: drafts from KBase/ModelSEED refined with the DEMETER pipeline (Heinken et al. 2023, PMID 36658342).

The model has 1546 reactions, 1344 metabolites and 678 genes. Metabolites by compartment: cytosol 910, extracellular space 217, periplasm 217.

Subsystems (reactions, genes):
- Transport, periplasmatic: 351, 0
- Exchange/demand reaction: 225, 106
- Glycerophospholipid metabolism: 112, 20
- Fatty acid synthesis: 110, 10
- Nucleotide interconversion: 54, 26
- Lipopolysaccharide biosynthesis: 30, 11
- Cell wall biosynthesis: 29, 24
- Folate metabolism: 25, 21
- Valine, leucine, and isoleucine metabolism: 24, 13
- Glycolysis/gluconeogenesis: 24, 32
- Plant polysaccharide degradation: 24, 6
- Starch and sucrose metabolism: 22, 20
- Pentose phosphate pathway: 20, 22
- Arginine and proline metabolism: 19, 19
- Fructose and mannose metabolism: 19, 25
- Aminosugar metabolism: 18, 40
- Peptide metabolism: 18, 4
- Ubiquinone and other terpenoid-quinone biosynthesis: 18, 5
- Glycine, serine, alanine, and threonine metabolism: 18, 18
- Methionine and cysteine metabolism: 17, 17
- Citric acid cycle: 16, 16
- Heparan sulfate degradation: 16, 0
- NAD metabolism: 15, 12
- O-glycan degradation: 15, 0
- Histidine metabolism: 14, 12
- Vitamin B6 metabolism: 13, 8
- Pyruvate metabolism: 13, 14
- Reactions with no subsystem: 13, 2
- Terpenoid backbone biosynthesis: 13, 9
- Phenylalanine metabolism: 13, 10
- Pentose and glucuronate interconversions: 12, 13
- Purine synthesis: 12, 12
- Vitamin B2 metabolism: 12, 11
- Pyrimidine synthesis: 12, 19
- Vitamin B12 metabolism: 11, 1
- CoA synthesis: 10, 8
- Alanine and aspartate metabolism: 10, 14
- Purine catabolism: 9, 10
- Tryptophan metabolism: 9, 7
- Pyrimidine catabolism: 9, 7
- Lysine metabolism: 7, 4
- Thiamine metabolism: 7, 8
- Chondroitin sulfate degradation: 7, 0
- Drug metabolism: 7, 0
- Glutamate metabolism: 7, 14
- Propanoate metabolism: 6, 10
- Urea cycle: 6, 2
- Heme synthesis: 6, 0
- Galactose metabolism: 6, 38
- Inositol phosphate metabolism: 5, 5
- Tyrosine metabolism: 5, 8
- Nucleotide salvage pathway: 4, 3
- Biotin metabolism: 4, 7
- Glutathione metabolism: 4, 4
- Cholesterol metabolism: 4, 3
- Unassigned: 4, 8
- Fatty acid oxidation: 3, 6
- Hyaluronan metabolism: 3, 0
- Aminobenzoate degradation: 2, 3
- Butanoate metabolism: 2, 4
- Nucleotide sugar metabolism: 2, 6
- tRNA Charging: 2, 1
- Glyoxylate and dicarboxylate metabolism: 2, 4
- Oxidative phosphorylation: 2, 0
- Others: 2, 2
- Sulfur metabolism: 2, 3
- ROS detoxification: 2, 6
- Phosphonate and phosphinate metabolism: 1, 1
- Beta-alanine metabolism: 1, 1
- Transport, extracellular: 1, 0
- Benzoate degradation: 1, 1
- Tetrahydrobiopterin metabolism: 1, 1
- Miscellaneous: 1, 1
- Squalene and cholesterol synthesis: 1, 1
- Aminophosphonate metabolism: 1, 1
- Lipoate metabolism: 1, 1